A KEGG organism pathway
Organism: Haliangium ochraceum (Prokaryotes > Bacteria > Myxococcota > Haliangium)
Genes are placed on KEGG's reference pathway by orthology. The organism may not use every step.

Reaction sequence 1
(1) Pyruvate + Thiamin diphosphate => 2-(alpha-Hydroxyethyl)thiamine diphosphate. Pyruvate + Thiamin diphosphate <=> 2-(alpha-Hydroxyethyl)thiamine diphosphate + CO2 (R00014, EC 1.2.4.1). Catalysed by pyruvate dehydrogenase E1 component subunit alpha: Hoch_3237, Hoch_3708; pyruvate dehydrogenase E1 component subunit beta: Hoch_3236, Hoch_3707.
(2) 2-(alpha-Hydroxyethyl)thiamine diphosphate + Enzyme N6-(lipoyl)lysine <=> [Dihydrolipoyllysine-residue acetyltransferase] S-acetyldihydrolipoyllysine + Thiamin diphosphate (R03270, EC 1.2.4.1). Catalysed by pyruvate dehydrogenase E1 component subunit alpha: Hoch_3237, Hoch_3708; pyruvate dehydrogenase E1 component subunit beta: Hoch_3236, Hoch_3707.
(3) [Dihydrolipoyllysine-residue acetyltransferase] S-acetyldihydrolipoyllysine => Acetyl-CoA + Enzyme N6-(dihydrolipoyl)lysine. Acetyl-CoA + Enzyme N6-(dihydrolipoyl)lysine <=> CoA + [Dihydrolipoyllysine-residue acetyltransferase] S-acetyldihydrolipoyllysine (R02569, EC 2.3.1.12). Catalysed by pyruvate dehydrogenase E2 component (dihydrolipoyllysine-residue acetyltransferase): Hoch_3235, Hoch_3706.
* Alternative to steps 1-3: Pyruvate => Acetyl-CoA. Pyruvate + CoA + NAD+ <=> Acetyl-CoA + CO2 + NADH + H+ (R00209, EC 1.2.1.104). Catalysed by pyruvate dehydrogenase E1 component subunit alpha: Hoch_3237, Hoch_3708; pyruvate dehydrogenase E1 component subunit beta: Hoch_3236, Hoch_3707; dihydrolipoyl dehydrogenase: Hoch_0240, Hoch_3234, Hoch_3705, Hoch_4996; pyruvate dehydrogenase E2 component (dihydrolipoyllysine-residue acetyltransferase): Hoch_3235, Hoch_3706.
(4) Enzyme N6-(dihydrolipoyl)lysine <=> Enzyme N6-(lipoyl)lysine. Enzyme N6-(dihydrolipoyl)lysine + NAD+ <=> Enzyme N6-(lipoyl)lysine + NADH + H+ (R07618, EC 1.8.1.4). Catalysed by dihydrolipoyl dehydrogenase: Hoch_0240, Hoch_3234, Hoch_3705, Hoch_4996.

Reaction sequence 2
(1) Octanoyl-[acp] => [Lipoyl-carrier protein E2]-N6-octanoyl-L-lysine. Octanoyl-[acp] + Lipoyl-carrier protein E2 <=> [Lipoyl-carrier protein E2]-N6-octanoyl-L-lysine + Acyl-carrier protein (R12427, EC 2.3.1.181). Catalysed by lipoyl(octanoyl) transferase: Hoch_4158, Hoch_6764.
(2) [Lipoyl-carrier protein E2]-N6-octanoyl-L-lysine => Enzyme N6-(dihydrolipoyl)lysine. [Lipoyl-carrier protein E2]-N6-octanoyl-L-lysine + [Fe-S] cluster scaffold protein carrying a [4Fe-4S]2+ cluster + 2 S-Adenosyl-L-methionine + 2 Reduced [2Fe-2S] ferredoxin + 8 H+ <=> Enzyme N6-(dihydrolipoyl)lysine + [Fe-S] cluster scaffold protein + 2 Hydrogen sulfide + 4 Fe2+ + 2 L-Methionine + 2 5'-Deoxyadenosine + 2 Oxidized [2Fe-2S] ferredoxin (R12423, EC 2.8.1.8). Catalysed by lipoyl synthase: Hoch_3704.
(3) From the substrate of step 1: Octanoyl-[acp] => [Glycine cleavage system H]-N6-octanoyl-L-lysine. Octanoyl-[acp] + Glycine cleavage system H <=> [Glycine cleavage system H]-N6-octanoyl-L-lysine + Acyl-carrier protein (R12428, EC 2.3.1.181). Catalysed by lipoyl(octanoyl) transferase: Hoch_4158, Hoch_6764.
(4) [Glycine cleavage system H]-N6-octanoyl-L-lysine => Dihydrolipoylprotein. [Glycine cleavage system H]-N6-octanoyl-L-lysine + [Fe-S] cluster scaffold protein carrying a [4Fe-4S]2+ cluster + 2 S-Adenosyl-L-methionine + 2 Reduced [2Fe-2S] ferredoxin + 8 H+ <=> Dihydrolipoylprotein + [Fe-S] cluster scaffold protein + 2 Hydrogen sulfide + 4 Fe2+ + 2 L-Methionine + 2 5'-Deoxyadenosine + 2 Oxidized [2Fe-2S] ferredoxin (R12424, EC 2.8.1.8). Catalysed by lipoyl synthase: Hoch_3704.

Reaction sequence 3
(1) Glycine + Lipoylprotein <=> [Protein]-S8-aminomethyldihydrolipoyllysine + CO2 (R03425, EC 1.4.4.2). Catalysed by glycine cleavage system P protein (glycine dehydrogenase): Hoch_3923.
(2) [Protein]-S8-aminomethyldihydrolipoyllysine + Tetrahydrofolate <=> Dihydrolipoylprotein + 5,10-Methylenetetrahydrofolate + Ammonia (R04125, EC 2.1.2.10). Catalysed by glycine cleavage system T protein (aminomethyltransferase): Hoch_3299.
(3) Dihydrolipoylprotein <=> Lipoylprotein. Dihydrolipoylprotein + NAD+ <=> Lipoylprotein + NADH + H+ (R03815, EC 1.8.1.4). Catalysed by dihydrolipoyl dehydrogenase: Hoch_0240, Hoch_3234, Hoch_3705, Hoch_4996.
(4) From the substrate of step 2: Glycine + Tetrahydrofolate => Ammonia + 5,10-Methylenetetrahydrofolate. Glycine + Tetrahydrofolate + NAD+ <=> 5,10-Methylenetetrahydrofolate + Ammonia + CO2 + NADH + H+ (R01221, EC 1.4.1.27). Catalysed by glycine cleavage system P protein (glycine dehydrogenase): Hoch_3923; dihydrolipoyl dehydrogenase: Hoch_0240, Hoch_3234, Hoch_3705, Hoch_4996; glycine cleavage system T protein (aminomethyltransferase): Hoch_3299; glycine cleavage system H protein: Hoch_3298.

Further reactions
* 2-Oxoglutarate + Thiamin diphosphate => 3-Carboxy-1-hydroxypropyl-ThPP. 2-Oxoglutarate + Thiamin diphosphate <=> 3-Carboxy-1-hydroxypropyl-ThPP + CO2 (R00621, EC 1.2.4.2). Catalysed by 2-oxoglutarate dehydrogenase E1 component: Hoch_4994.
* 3-Carboxy-1-hydroxypropyl-ThPP + Enzyme N6-(lipoyl)lysine <=> [Dihydrolipoyllysine-residue succinyltransferase] S-succinyldihydrolipoyllysine + Thiamin diphosphate (R03316, EC 1.2.4.2). Catalysed by 2-oxoglutarate dehydrogenase E1 component: Hoch_4994.
* Links Thiamin diphosphate + 3-Methyl-2-oxobutanoic acid and 2-Methyl-1-hydroxypropyl-ThPP. 3-Methyl-2-oxobutanoic acid + Thiamin diphosphate <=> 2-Methyl-1-hydroxypropyl-ThPP + CO2 (R07599, EC 1.2.4.4). Catalysed by 2-oxoisovalerate dehydrogenase E1 component: Hoch_2652.
* Links 2-Methyl-1-hydroxypropyl-ThPP + Enzyme N6-(lipoyl)lysine and Thiamin diphosphate + [Dihydrolipoyllysine-residue (2-methylpropanoyl)transferase] S-(2-methylpropanoyl)dihydrolipoyllysine. 2-Methyl-1-hydroxypropyl-ThPP + Enzyme N6-(lipoyl)lysine <=> [Dihydrolipoyllysine-residue (2-methylpropanoyl)transferase] S-(2-methylpropanoyl)dihydrolipoyllysine + Thiamin diphosphate (R07600, EC 1.2.4.4). Catalysed by 2-oxoisovalerate dehydrogenase E1 component: Hoch_2652.
* Links Thiamin diphosphate + 4-Methyl-2-oxopentanoate and 3-Methyl-1-hydroxybutyl-ThPP. 4-Methyl-2-oxopentanoate + Thiamin diphosphate <=> 3-Methyl-1-hydroxybutyl-ThPP + CO2 (R07601, EC 1.2.4.4). Catalysed by 2-oxoisovalerate dehydrogenase E1 component: Hoch_2652.
* Links 3-Methyl-1-hydroxybutyl-ThPP + Enzyme N6-(lipoyl)lysine and Thiamin diphosphate + [Dihydrolipoyllysine-residue (2-methylpropanoyl)transferase] S-(3-methylbutanoyl)dihydrolipoyllysine. 3-Methyl-1-hydroxybutyl-ThPP + Enzyme N6-(lipoyl)lysine <=> [Dihydrolipoyllysine-residue (2-methylpropanoyl)transferase] S-(3-methylbutanoyl)dihydrolipoyllysine + Thiamin diphosphate (R07602, EC 1.2.4.4). Catalysed by 2-oxoisovalerate dehydrogenase E1 component: Hoch_2652.
* Links Thiamin diphosphate + (S)-3-Methyl-2-oxopentanoic acid and 2-Methyl-1-hydroxybutyl-ThPP. (S)-3-Methyl-2-oxopentanoic acid + Thiamin diphosphate <=> 2-Methyl-1-hydroxybutyl-ThPP + CO2 (R07603, EC 1.2.4.4). Catalysed by 2-oxoisovalerate dehydrogenase E1 component: Hoch_2652.
* Links 2-Methyl-1-hydroxybutyl-ThPP + Enzyme N6-(lipoyl)lysine and Thiamin diphosphate + [Dihydrolipoyllysine-residue (2-methylpropanoyl)transferase] S-(2-methylbutanoyl)dihydrolipoyllysine. 2-Methyl-1-hydroxybutyl-ThPP + Enzyme N6-(lipoyl)lysine <=> [Dihydrolipoyllysine-residue (2-methylpropanoyl)transferase] S-(2-methylbutanoyl)dihydrolipoyllysine + Thiamin diphosphate (R07604, EC 1.2.4.4). Catalysed by 2-oxoisovalerate dehydrogenase E1 component: Hoch_2652.
* [Dihydrolipoyllysine-residue succinyltransferase] S-glutaryldihydrolipoyllysine => Enzyme N6-(dihydrolipoyl)lysine + Glutaryl-CoA. Glutaryl-CoA + Enzyme N6-(dihydrolipoyl)lysine <=> CoA + [Dihydrolipoyllysine-residue succinyltransferase] S-glutaryldihydrolipoyllysine (R02571, EC 2.3.1.61). Catalysed by 2-oxoglutarate dehydrogenase E2 component (dihydrolipoamide succinyltransferase): Hoch_4995.
* [Dihydrolipoyllysine-residue succinyltransferase] S-succinyldihydrolipoyllysine => Succinyl-CoA + Enzyme N6-(dihydrolipoyl)lysine. Succinyl-CoA + Enzyme N6-(dihydrolipoyl)lysine <=> CoA + [Dihydrolipoyllysine-residue succinyltransferase] S-succinyldihydrolipoyllysine (R02570, EC 2.3.1.61). Catalysed by 2-oxoglutarate dehydrogenase E2 component (dihydrolipoamide succinyltransferase): Hoch_4995.

Name of this pathway: Lipoic acid metabolism - Haliangium ochraceum
KEGG pathway hoh00785
Class: Metabolism > Metabolism of cofactors and vitamins

Modules complete in this genome
* Glycine cleavage system (M00621)
* Pyruvate oxidation, pyruvate => acetyl-CoA (M00307)
* Lipoic acid biosynthesis, plants and bacteria, octanoyl-ACP => dihydrolipoyl-E2/H (M00881)
